Lipid metabolism > phytosterol biosynthesis > plant sterol pathway > obtusifoliol 14-alpha demethylase
Medicago truncatula, MapMan bin assignment (PLAZA 5.0)

Identifier: 5.5.1.2
Parent bin: Lipid metabolism > phytosterol biosynthesis > plant sterol pathway

Genes assigned to this bin (2):
- Medtr8g006450
- Medtr8g006495
